EMBL GEMs Acinetobacter parvus DSM 16617 CIP 108168: Phosphate and sulfur
Organism: Acinetobacter parvus DSM 16617 CIP 108168
7 reactions and 1 gene.
The model file names no subsystems; reactions are grouped by the subsystem or pathway that their identifiers have in BiGG, VMH, KEGG or MetaCyc, so a group may be only a fragment of its pathway.

1. FMN dependent monooxygenase  ethanesulfonate (FDMO1)
   O2 + Ethanesulfonate + Flavin mononucleotide reduced -> Acetaldehyde + FMN + H+ + H2O + Sulfite  (cytosol)
   Genes: ssuD [WP_004682126_1]

2. FmnRD dependent monooxygenase  methanesulfonate (FDMO_1)
   Methanesulfonate + O2 + Flavin mononucleotide reduced -> Formaldehyde + FMN + H+ + H2O + Sulfite  (cytosol)
   Genes: ssuD [WP_004682126_1]

3. FMN dependent monooxygenase  butanesulfonate (FDMO2_1)
   O2 + Butanesulfonate + Flavin mononucleotide reduced -> Butanal + FMN + H+ + H2O + Sulfite  (cytosol)
   Genes: ssuD [WP_004682126_1]

4. FMN dependent monooxygenase  hexanesulfonate (FDMO3_1)
   O2 + Flavin mononucleotide reduced + Hexanesulfonate -> FMN + H+ + H2O + Sulfite + Hexanal  (cytosol)
   Genes: ssuD [WP_004682126_1]

5. FMN dependent monooxygenase  taurine (FDMO4_1)
   O2 + Taurine + Flavin mononucleotide reduced -> FMN + H+ + H2O + Sulfite + Aminoacetaldehyde  (cytosol)
   Genes: ssuD [WP_004682126_1]

6. FMN dependent monooxygenase  sulfoacetate (FDMO5_1)
   O2 + Flavin mononucleotide reduced + Sulfoacetate -> FMN + Glyoxylate + H+ + H2O + Sulfite  (cytosol)
   Genes: ssuD [WP_004682126_1]

7. FMN dependent monooxygenase  isethionate (FDMO6_1)
   O2 + Flavin mononucleotide reduced + Isethionate -> FMN + Glycolaldehyde + H+ + H2O + Sulfite  (cytosol)
   Genes: ssuD [WP_004682126_1]